7-cyano-7-deazaguanine biosynthesis in Prosthecodimorpha hirschii

Class: Purine metabolism. Proteins placed by automatic annotation (unreviewed entries).

Member: 6-carboxytetrahydropterin synthase (EC 4.1.2.50). Genes: ABB55_25880 (A0A0P6VUR4)
  7,8-dihydroneopterin 3'-triphosphate + H2O = 6-carboxy-5,6,7,8-tetrahydropterin + triphosphate + acetaldehyde + 2 H(+) [RHEA:27966]
